Organism: Oryza officinalis

Inferred computationally, by protein orthology, from the curated rice pathway; names of forms and residue numbers follow that pathway's proteins.

Steps (the source gives no order):

1. Naringenin-chalcone synthase
Inputs: 4-coumaroyl-CoA + coumaroyl-CoA + 3 Mal-CoA
Outputs: apigenin + 3 CO2 + 4 CoA-SH
Takes place in: cytosol
Catalyst: OfLcomp60942_c0_seq1, naringenin-chalcone synthase activity (EC 2.3.1.74)
Where:
  Mal-CoA = malonyl-CoA(5-)
  CoA-SH = coenzyme A(4-)

2. Naringenin 3-dioxygenase
Inputs: naringenin + O2 + 2OG
Outputs: CO2 + SUCCA + dihydrokaempferol
Takes place in: cytosol
Catalyst: Homologues of flavonol synthase/flavanone 3-hydroxylase (LOC_OS11G25060.1), flavanone 3-dioxygenase activity (EC 1.14.11.9)
Where:
  naringenin = (S)-naringenin
  2OG = 2-oxoglutarate(2-)
  SUCCA = succinate(2-)
  Homologues of flavonol synthase/flavanone 3-hydroxylase (LOC_OS11G25060.1) = any of OfLcomp13262_c0_seq1, OfLcomp13262_c0_seq4, OfLcomp13262_c0_seq3, OfLcomp15598_c0_seq7, OfLcomp18969_c0_seq1

3. 4-coumaroyl-CoA+coumaroyl-CoA+malonyl-CoA+NADPH->isoliquiritigenin+coenzyme A+CO2+NADP++H2O
Inputs: 4-coumaroyl-CoA + coumaroyl-CoA + NADPH + 3 Mal-CoA + H+
Outputs: isoliquiritigenin + 3 CO2 + NADP+ + H2O + 4 CoA-SH
Takes place in: cytosol
Catalyst: OfLcomp60942_c0_seq1, acyltransferase activity, transferring groups other than amino-acyl groups (EC 2.3.1)

Participating genes (6): OfLcomp13262_c0_seq1, OfLcomp13262_c0_seq3, OfLcomp13262_c0_seq4, OfLcomp15598_c0_seq7, OfLcomp18969_c0_seq1, OfLcomp60942_c0_seq1

These steps make up the pathway: Flavonoid biosynthesis
Plant Reactome R-OOF-1119531; GO: flavonoid biosynthetic process (GO:0009813)

Part of: Secondary metabolism